Organism: Barrientosiimonas humi. Proteins placed by automatic annotation (unreviewed entries).

Sub-pathway: N-formimidoyl-L-glutamate from L-histidine
Step 1 of 3: histidine ammonia-lyase (EC 4.3.1.3). Genes: FB554_2740 (A0A542XFF9)
  L-histidine = trans-urocanate + NH4(+) [RHEA:21232]
Step 2 of 3: urocanate hydratase (EC 4.2.1.49). Genes: hutU (FB554_2739, A0A542XFG5)
  4-imidazolone-5-propanoate = trans-urocanate + H2O [RHEA:13101]
Step 3 of 3: imidazolonepropionase (EC 3.5.2.7). Genes: hutI (FB554_2734, A0A542XFH1)
  4-imidazolone-5-propanoate + H2O = N-formimidoyl-L-glutamate [RHEA:23660]

Pathway: L-histidine degradation into L-glutamate (amino-acid degradation) in Barrientosiimonas humi.
